CDP-diacylglycerol biosynthesis in Halomonas ventosae

Class: Phospholipid metabolism. Proteins placed by automatic annotation (unreviewed entries).

Sub-pathway: CDP-diacylglycerol from sn-glycerol 3-phosphate
Step 1 of 3: glycerol-3-phosphate 1-O-acyltransferase (EC 2.3.1.15). Genes: BCL64_106100 (A0A2T0VNC5)
  sn-glycerol 3-phosphate + an acyl-CoA = a 1-acyl-sn-glycero-3-phosphate + CoA [RHEA:15325]
Step 3 of 3: phosphatidate cytidylyltransferase (EC 2.7.7.41). Genes: BCL64_11196 (A0A2T0VKU3), DFO68_11239 (A0A4V3BZD6)
  a 1,2-diacyl-sn-glycero-3-phosphate + CTP + H(+) = a CDP-1,2-diacyl-sn-glycerol + diphosphate [RHEA:16229]
